A KEGG organism pathway
Organism: Ornithinimicrobium sp. INDO-MA30-4 (Prokaryotes > Bacteria > Actinomycetota > Ornithinimicrobium)
The steps and any description are KEGG's general ones. This genome's genes are matched to them by orthology.
Only part of this genome's gene assignments is listed here.

Reactions:
  Isochorismate => 2-Succinyl-5-enolpyruvyl-6-hydroxy-3-cyclohexene-1-carboxylate. Isochorismate + 2-Oxoglutarate <=> 2-Succinyl-5-enolpyruvyl-6-hydroxy-3-cyclohexene-1-carboxylate + CO2 (R08165, EC 2.2.1.9). Catalysed by 2-succinyl-5-enolpyruvyl-6-hydroxy-3-cyclohexene-1-carboxylate synthase: menD (L0A91_08980).
  2-Succinylbenzoate => 2-Succinylbenzoyl-CoA. ATP + 2-Succinylbenzoate + CoA <=> AMP + Diphosphate + 2-Succinylbenzoyl-CoA (R04030, EC 6.2.1.26). Catalysed by o-succinylbenzoate---CoA ligase: L0A91_15905.
  2-Methoxy-6-all-trans-polyprenyl-1,4-benzoquinol => 5-Methoxy-2-methyl-3-(all-trans-polyprenyl)benzene-1,4-diol. S-Adenosyl-L-methionine + 2-Methoxy-6-all-trans-polyprenyl-1,4-benzoquinol <=> S-Adenosyl-L-homocysteine + 5-Methoxy-2-methyl-3-(all-trans-polyprenyl)benzene-1,4-diol (R09737, EC 2.1.1.201). Catalysed by demethylmenaquinone methyltransferase / 2-methoxy-6-polyprenyl-1,4-benzoquinol methylase: L0A91_08925.
  Demethylmenaquinol => Menaquinol. Demethylmenaquinol + S-Adenosyl-L-methionine <=> Menaquinol + S-Adenosyl-L-homocysteine (R09736, EC 2.1.1.163). Catalysed by demethylmenaquinone methyltransferase / 2-methoxy-6-polyprenyl-1,4-benzoquinol methylase: L0A91_08925.
  2-Polyprenyl-6-methoxy-1,4-benzoquinone + S-Adenosyl-L-methionine <=> 2-Polyprenyl-3-methyl-6-methoxy-1,4-benzoquinone + S-Adenosyl-L-homocysteine (R08774). Catalysed by demethylmenaquinone methyltransferase / 2-methoxy-6-polyprenyl-1,4-benzoquinol methylase: L0A91_08925.

This pathway is Ubiquinone and other terpenoid-quinone biosynthesis - Ornithinimicrobium sp. INDO-MA30-4.
KEGG pathway ord00130
Class: Metabolism > Metabolism of cofactors and vitamins
